Organism: Arenibacter echinorum. Proteins placed by automatic annotation (unreviewed entries).

Sub-pathway: (R,R)-butane-2,3-diol from pyruvate
Step 2 of 3: acetolactate decarboxylase (EC 4.1.1.5). Genes: LV92_03000 (A0A327R0V4), LV92_01526 (A0A327R9X4)
  (2S)-2-acetolactate + H(+) = (R)-acetoin + CO2 [RHEA:21580]

Pathway: (R,R)-butane-2,3-diol biosynthesis (polyol metabolism) in Arenibacter echinorum.
